Lactobacillus silagincola strain IWT5 (Tjmoutinho/Lactobacillus): Pantothenate and CoA biosynthesis
Organism: Secundilactobacillus silagincola
10 reactions and 8 genes.
The model file names no subsystems; reactions are grouped by the subsystem or pathway that their identifiers have in BiGG, VMH, KEGG or MetaCyc, so a group may be only a fragment of its pathway.

1. CoA:apo-[acyl-carrier-protein] pantetheinephosphotransferase, EC 2.7.8.-, 2.7.8.7
   CoA + apo-ACP <=> Adenosine 3-5-bisphosphate + ACP  (cytosol)
   Genes: 1714681_._3_._peg_._1665

2. ATP:pantothenate 4'-phosphotransferase, EC 2.7.1.33
   ATP + PAN <=> ADP + H+ + 4-phosphopantothenate  (cytosol)
   Genes: 1714681_._3_._peg_._661 or 1714681_._3_._peg_._661

3. (R)-4'-Phosphopantothenate:L-cysteine ligase, EC 6.3.2.5
   CTP + L-Cysteine + 4-phosphopantothenate => PPi + CMP + 2 H+ + (R)-4'-Phosphopantothenoyl-L-cysteine  (cytosol)
   Genes: 1714681_._3_._peg_._966

4. ATP:pantothenate 4'-phosphotransferase, EC 2.7.1.33
   ATP + N-Pantothenoylcysteine <=> ADP + H+ + (R)-4'-Phosphopantothenoyl-L-cysteine  (cytosol)
   Genes: 1714681_._3_._peg_._661

5. N-[(R)-4'-Phosphopantothenoyl]-L-cysteine carboxy-lyase, EC 4.1.1.36
   H+ + (R)-4'-Phosphopantothenoyl-L-cysteine => CO2 + Phosphopantetheine  (cytosol)
   Genes: 1714681_._3_._peg_._966 and 1714681_._3_._peg_._966

6. ATP:pantetheine-4'-phosphate adenylyltransferase, EC 2.7.7.3
   ATP + Phosphopantetheine <=> PPi + Dephospho-CoA  (cytosol)
   Genes: 1714681_._3_._peg_._1560

7. ATP:pantothenate 4'-phosphotransferase, EC 2.7.1.33, 2.7.1.34
   ATP + Pantetheine <=> ADP + H+ + Phosphopantetheine  (cytosol)
   Genes: 1714681_._3_._peg_._661

8. (R)-4'-Phosphopantothenate:L-cysteine ligase, EC 6.3.2.5, 6.3.2.51
   ATP + L-Cysteine + 4-phosphopantothenate => PPi + AMP + 2 H+ + (R)-4'-Phosphopantothenoyl-L-cysteine  (cytosol)
   Genes: 1714681_._3_._peg_._966

9. (R)-Pantoate:NADP+ 2-oxidoreductase, EC 1.1.1.169
   NADP + Pantoate <=> NADPH + H+ + 2-Dehydropantoate  (cytosol)
   Genes: (1714681_._3_._peg_._1680 or 1714681_._3_._peg_._27 or 1714681_._3_._peg_._272) or (1714681_._3_._peg_._1680 or 1714681_._3_._peg_._27 or 1714681_._3_._peg_._272)

10. 5,10-Methylenetetrahydrofolate:3-methyl-2-oxobutanoate hydroxymethyltransferase, EC 2.1.2.11
   H2O + 3-Methyl-2-oxobutanoate + 5-10-Methylenetetrahydrofolate <=> Tetrahydrofolate + 2-Dehydropantoate  (cytosol)
   Genes: 1714681_._3_._peg_._2220

Genes: 1714681_._3_._peg_._966, 1714681_._3_._peg_._1560, 1714681_._3_._peg_._1665, 1714681_._3_._peg_._661, 1714681_._3_._peg_._1680, 1714681_._3_._peg_._27, 1714681_._3_._peg_._272, 1714681_._3_._peg_._2220